One subsystem of EMBL GEMs Globicatella sulfidifaciens DSM 15739, a genome-scale metabolic model of Globicatella sulfidifaciens DSM 15739: 18 reactions and 8 genes.
The model file names no subsystems; reactions are grouped by the subsystem or pathway that their identifiers have in BiGG, VMH, KEGG or MetaCyc, so a group may be only a fragment of its pathway.

1. Homoserine O trans acetylase, EC 2.3.1.31
   Acetyl-CoA + L-Homoserine <-> Coenzyme A + O Acetyl L homoserine  (cytosol)
   Genes: WP_078756579.1

2. Metb1, EC 2.5.1.48
   L-Cysteine + O Acetyl L homoserine -> Acetate + L-Cystathionine + H+  (cytosol)

3. Cystathionine b-lyase, EC 4.4.1.8
   L-Cystathionine + H2O -> L-Homocysteine + Ammonium + Pyruvate  (cytosol)
   Genes: WP_078756373.1

4. Homocysteine S-methyltransferase, EC 2.1.1.10
   S-Adenosyl-L-methionine + L-Homocysteine -> S-Adenosyl-L-homocysteine + H+ + L-Methionine  (cytosol)

5. S-adenosylhomocysteine nucleosidase, EC 3.2.2.9
   S-Adenosyl-L-homocysteine + H2O -> Adenine + S-Ribosyl-L-homocysteine  (cytosol)
   Genes: WP_078755771.1

6. S-ribosylhomocysteine cleavage enzyme, EC 4.4.1.21
   S-Ribosyl-L-homocysteine -> 4,5-dihydroxy-2,3-pentanedione + L-Homocysteine  (cytosol)
   Genes: WP_078755099.1

7. 4,5-dihydroxy-2,3-pentanedione cyclization (spontaneous)
   4,5-dihydroxy-2,3-pentanedione -> H2O + 4-hydroxy-5-methyl-3(2H)-furanone  (cytosol)
   Genes: none (spontaneous)

8. Methionine synthase, EC 2.1.1.13
   5-Methyltetrahydrofolate + L-Homocysteine -> H+ + L-Methionine + 5,6,7,8-Tetrahydrofolate  (cytosol)
   Genes: WP_078756295.1

9. Methionine adenosyltransferase, EC 2.5.1.6
   ATP + H2O + L-Methionine -> S-Adenosyl-L-methionine + Phosphate + Diphosphate  (cytosol)
   Genes: WP_078754928.1

10. Cytosine 5 methyltransferase, EC 2.1.1.37
   S-Adenosyl-L-methionine + Cytosine <-> S-Adenosyl-L-homocysteine + H+ + 5-Methylcytosine  (cytosol)

11. Methionine oxidation (spontaneous)
   Hydrogen peroxide + L-Methionine -> H2O + L-Methionine Sulfoxide  (cytosol)
   Genes: none (spontaneous)

12. L-methionine-S-oxide reductase, EC 1.8.4.14
   L-Methionine Sulfoxide + Reduced thioredoxin -> H2O + L-Methionine + Oxidized thioredoxin  (cytosol)
   Genes: WP_078755397.1

13. Methionine oxidation 2 (spontaneous)
   Hydrogen peroxide + L-Methionine -> H2O + L-methionine-R-sulfoxide  (cytosol)
   Genes: none (spontaneous)

14. L-methionine-R-sulfoxide reductase, EC 1.8.4.14
   L-methionine-R-sulfoxide + Reduced thioredoxin -> H2O + L-Methionine + Oxidized thioredoxin  (cytosol)
   Genes: WP_078755397.1

15. METS, EC 2.1.1.13
   5-Methyltetrahydrofolate + L-Homocysteine -> L-Methionine + 5,6,7,8-Tetrahydrofolate  (cytosol)
   Genes: WP_078756295.1

16. Homoserine O-succinyltransferase, EC 2.3.1.46
   L-Homoserine + Succinyl-CoA -> Coenzyme A + O-Succinyl-L-homoserine  (cytosol)
   Genes: WP_078756579.1

17. O succinylhomoserine lyase  H2S, EC 2.5.1.-, 2.5.1.48
   Hydrogen sulfide + O-Succinyl-L-homoserine -> L-Homocysteine + Succinate  (cytosol)
   Genes: WP_078756580.1

18. O succinylhomoserine lyase  elimination   reversible, EC 4.2.99.9
   H2O + O-Succinyl-L-homoserine -> 2-Oxobutanoate + H+ + Ammonium + Succinate  (cytosol)
   Genes: WP_078756580.1

Subsystem: Methionine Metabolism